A KEGG organism pathway
Organism: Legionella fallonii (Prokaryotes > Bacteria > other Gammaproteobacteria > Legionella)
The steps and any description are KEGG's general ones. This genome's genes are matched to them by orthology.

[Reactions]
- L-Kynurenine => 3-Hydroxy-L-kynurenine. L-Kynurenine + Oxygen + NADPH + H+ <=> 3-Hydroxy-L-kynurenine + NADP+ + H2O (R01960, EC 1.14.13.9). Catalysed by kynurenine 3-monooxygenase: kmo (LFA_0962).
- 3-Hydroxyanthranilate => Cinnavalininate. 2 3-Hydroxyanthranilate + 4 Oxygen <=> Cinnavalininate + 2 Superoxide + 2 Hydrogen peroxide + 2 H+ (R02670, EC 1.11.1.6). Catalysed by catalase: katA (LFA_0878).
- 3-Hydroxykynurenamine => 4,8-Dihydroxyquinoline. 3-Hydroxykynurenamine + Oxygen <=> 4,8-Dihydroxyquinoline + Ammonia + Hydrogen peroxide (R04907, EC 1.4.3.4). Catalysed by monoamine oxidase: aofH (LFA_0576).
- 2-Oxoadipate => Glutaryl-CoA. 2-Oxoadipate + CoA + NAD+ <=> Glutaryl-CoA + CO2 + NADH + H+ (R01933, EC 1.2.1.-). Catalysed by dihydrolipoyl dehydrogenase: lpd (LFA_1519); 2-oxoglutarate dehydrogenase E2 component (dihydrolipoamide succinyltransferase): sucB (LFA_0429).
- Glutaryl-CoA => Crotonoyl-CoA. Glutaryl-CoA + Electron-transferring flavoprotein <=> Crotonoyl-CoA + Reduced electron-transferring flavoprotein + CO2 (R02488, EC 1.3.8.6). Catalysed by glutaryl-CoA dehydrogenase: GCDH (LFA_2504).
- Crotonoyl-CoA => (S)-3-Hydroxybutanoyl-CoA. (S)-3-Hydroxybutanoyl-CoA <=> Crotonoyl-CoA + H2O (R03026, EC 4.2.1.17). Catalysed by 3-hydroxyacyl-CoA dehydrogenase / enoyl-CoA hydratase / 3-hydroxybutyryl-CoA epimerase: LFA_1651.
- (S)-3-Hydroxybutanoyl-CoA => Acetoacetyl-CoA. (S)-3-Hydroxybutanoyl-CoA + NAD+ <=> Acetoacetyl-CoA + NADH + H+ (R01975, EC 1.1.1.35). Catalysed by 3-hydroxyacyl-CoA dehydrogenase / enoyl-CoA hydratase / 3-hydroxybutyryl-CoA epimerase: LFA_1651.
- Acetoacetyl-CoA => Acetyl-CoA. 2 Acetyl-CoA <=> CoA + Acetoacetyl-CoA (R00238, EC 2.3.1.9). Catalysed by acetyl-CoA C-acetyltransferase: LFA_0040, thlA (LFA_0052), fadI (LFA_1652), AAT (LFA_1969).
- 5-Hydroxykynurenamine => 4,6-Dihydroxyquinoline. 5-Hydroxykynurenamine + H2O + Oxygen <=> 4,6-Dihydroxyquinoline + Ammonia + Hydrogen peroxide + H2O (R04908, EC 1.4.3.4). Catalysed by monoamine oxidase: aofH.
- Serotonin => 5-Hydroxyindoleacetaldehyde. Serotonin + H2O + Oxygen <=> 5-Hydroxyindoleacetaldehyde + Ammonia + Hydrogen peroxide (R02908, EC 1.4.3.4). Catalysed by monoamine oxidase: aofH.
- Tryptamine => Indole-3-acetaldehyde. Tryptamine + H2O + Oxygen <=> Indole-3-acetaldehyde + Ammonia + Hydrogen peroxide (R02173, EC 1.4.3.4). Catalysed by monoamine oxidase: aofH.

This pathway is Tryptophan metabolism - Legionella fallonii.
KEGG pathway lfa00380
Class: Metabolism > Amino acid metabolism
